Organism: Pitta sordida. Proteins placed by automatic annotation (unreviewed entries).

Sub-pathway: (S)-lactate from pyruvate
Step 1 of 1: L-lactate dehydrogenase (EC 1.1.1.27). Genes: Ldhb (PITSOR_R13438, A0A851F466), Ldha (PITSOR_R02465, A0A851FDI1)
  (S)-lactate + NAD(+) = pyruvate + NADH + H(+) [RHEA:23444]

Pathway: pyruvate fermentation to lactate (fermentation) in Pitta sordida.
